5-phospho-alpha-D-ribose 1-diphosphate biosynthesis in Azospirillum ramasamyi

Class: Metabolic intermediate biosynthesis. Proteins placed by automatic annotation (unreviewed entries).

Sub-pathway: 5-phospho-alpha-D-ribose 1-diphosphate from D-ribose 5-phosphate (route I)
Step 1 of 1: ribose-phosphate diphosphokinase (EC 2.7.6.1). Genes: prs (DM194_08420, A0A2U9S9E9)
  D-ribose 5-phosphate + ATP = 5-phospho-alpha-D-ribose 1-diphosphate + AMP + H(+) [RHEA:15609]
